One subsystem of EMBL GEMs Tenacibaculum ovolyticum DSM 18103, a genome-scale metabolic model of Tenacibaculum ovolyticum DSM 18103: 3 reactions and 1 gene.
The model file names no subsystems; reactions are grouped by the subsystem or pathway that their identifiers have in BiGG, VMH, KEGG or MetaCyc, so a group may be only a fragment of its pathway.

- H2O + 5-Oxo-4,5-dihydrofuran-2-acetate → H+ + 3-Oxoadipate in the cytosol. 3-oxoadipate enol-lactone hydrolase (EC 3.1.1.24), encoded by WP_028888975.1.
- O2 + 3,4-Dihydroxybenzoate → 2 H+ + Cis,cis-Butadiene-1,2,4-tricarboxylate in the cytosol. Protocatechuate 3 4 dioxygenase (EC 1.13.11.3), no gene assigned.
- H+ + Cis,cis-Butadiene-1,2,4-tricarboxylate → 4-Carboxymuconolactone in the cytosol. MUCCY kt (EC 5.5.1.2), no gene assigned.

Subsystem: Aromatic Compounds Degradation, B Ketoadipate pathway